One subsystem of 2697500.4 (emmamglass/ProbioticsAndWomensHealth), a genome-scale metabolic model of Bhargavaea massiliensis: 3 reactions and 3 genes.
The model file names no subsystems; reactions are grouped by the subsystem or pathway that their identifiers have in BiGG, VMH, KEGG or MetaCyc, so a group may be only a fragment of its pathway.
The model names genes by KEGG entries, such as theu:HPC62_20470. These are probably homologs, not this organism's own genes.

1. 5-fluoromuconolactone lactonohydrolase, EC 3.1.1.45
   5-Fluoromuconolactone + H2O <-> F- + 2 H+ + Maleylacetate  (cytosol)
   Genes: theu:HPC62_20470 or agv:OJF2_09850

2. 4-fluoromuconolactone lactonohydrolase, EC 3.1.1.45
   4-Fluoromuconolactone + H2O <-> 2 H+ + F- + Maleylacetate  (cytosol)
   Genes: theu:HPC62_20470 or agv:OJF2_09850

3. 4-fluoromuconolactone lyase (decyclizing), EC 5.5.1.1
   4-Fluoromuconolactone -> 3-Fluoro-cis,cis-muconate + H+  (cytosol)
   Genes: psuu:Psuf_018500

Genes: theu:HPC62_20470, agv:OJF2_09850, psuu:Psuf_018500

Subsystem: Fluorobenzoate degradation